Pentose phosphate pathway in Sphingomonas sinipercae

Class: Carbohydrate degradation. Proteins placed by automatic annotation (unreviewed entries).

Sub-pathway: D-glyceraldehyde 3-phosphate and beta-D-fructose 6-phosphate from D-ribose 5-phosphate and D-xylulose 5-phosphate (non-oxidative stage)
Step 2 of 3: transaldolase (EC 2.2.1.2). Genes: fsa (G7078_05820, A0A6G7ZN50)
  D-sedoheptulose 7-phosphate + D-glyceraldehyde 3-phosphate = D-erythrose 4-phosphate + beta-D-fructose 6-phosphate [RHEA:17053]
